L-histidine biosynthesis in Tanticharoenia sakaeratensis NBRC 103193

Class: Amino-acid biosynthesis. Proteins placed by automatic annotation (unreviewed entries).

Sub-pathway: L-histidine from 5-phospho-alpha-D-ribose 1-diphosphate
Step 1 of 9: ATP phosphoribosyltransferase (EC 2.4.2.17). Genes: hisG (Tasa_048_106, A0A0D6MPW2)
  1-(5-phospho-beta-D-ribosyl)-ATP + diphosphate = 5-phospho-alpha-D-ribose 1-diphosphate + ATP [RHEA:18473]
Step 2 of 9: phosphoribosyl-ATP diphosphatase (EC 3.6.1.31). Genes: hisE (Tasa_007_041, A0A0D6MI61)
  1-(5-phospho-beta-D-ribosyl)-ATP + H2O = 1-(5-phospho-beta-D-ribosyl)-5'-AMP + diphosphate + H(+) [RHEA:22828]
Step 3 of 9: phosphoribosyl-AMP cyclohydrolase (EC 3.5.4.19); phosphoribosyl-ATP diphosphatase (EC 3.6.1.31). Genes: hisI (Tasa_010_287, A0A0D6MJX4)
  1-(5-phospho-beta-D-ribosyl)-5'-AMP + H2O = 1-(5-phospho-beta-D-ribosyl)-5-[(5-phospho-beta-D-ribosylamino)methylideneamino]imidazole-4-carboxamide [RHEA:20049]
  1-(5-phospho-beta-D-ribosyl)-ATP + H2O = 1-(5-phospho-beta-D-ribosyl)-5'-AMP + diphosphate + H(+) [RHEA:22828]
Step 4 of 9: 1-(5-phosphoribosyl)-5-[(5-phosphoribosylamino)methylideneamino]imidazole-4-carboxamide isomerase (EC 5.3.1.16). Genes: hisA (Tasa_007_039, A0A0D6MHR5)
  1-(5-phospho-beta-D-ribosyl)-5-[(5-phospho-beta-D-ribosylamino)methylideneamino]imidazole-4-carboxamide = 5-[(5-phospho-1-deoxy-D-ribulos-1-ylimino)methylamino]-1-(5-phospho-beta-D-ribosyl)imidazole-4-carboxamide [RHEA:15469]
Step 5 of 9: imidazole glycerol-phosphate synthase (EC 4.3.2.10). Genes: hisF (Tasa_007_040, A0A0D6MI93)
  5-[(5-phospho-1-deoxy-D-ribulos-1-ylimino)methylamino]-1-(5-phospho-beta-D-ribosyl)imidazole-4-carboxamide + L-glutamine = D-erythro-1-(imidazol-4-yl)glycerol 3-phosphate + 5-amino-1-(5-phospho-beta-D-ribosyl)imidazole-4-carboxamide + L-glutamate + H(+) [RHEA:24793]
Step 5 of 9: imidazole glycerol-phosphate synthase (EC 4.3.2.10); glutaminase (EC 3.5.1.2). Genes: hisH (Tasa_007_038, A0A0D6MIT6)
  5-[(5-phospho-1-deoxy-D-ribulos-1-ylimino)methylamino]-1-(5-phospho-beta-D-ribosyl)imidazole-4-carboxamide + L-glutamine = D-erythro-1-(imidazol-4-yl)glycerol 3-phosphate + 5-amino-1-(5-phospho-beta-D-ribosyl)imidazole-4-carboxamide + L-glutamate + H(+) [RHEA:24793]
  L-glutamine + H2O = L-glutamate + NH4(+) [RHEA:15889]
Step 6 of 9: imidazoleglycerol-phosphate dehydratase (EC 4.2.1.19). Genes: hisB (Tasa_007_036, A0A0D6MI55)
  D-erythro-1-(imidazol-4-yl)glycerol 3-phosphate = 3-(imidazol-4-yl)-2-oxopropyl phosphate + H2O [RHEA:11040]
Step 7 of 9: histidinol-phosphate transaminase (EC 2.6.1.9). Genes: hisC (Tasa_017_017, A0A0D6MKD5)
  L-histidinol phosphate + 2-oxoglutarate = 3-(imidazol-4-yl)-2-oxopropyl phosphate + L-glutamate [RHEA:23744]
Step 9 of 9: histidinol dehydrogenase (EC 1.1.1.23). Genes: hisD (Tasa_048_105, A0A0D6MQ13)
  L-histidinol + 2 NAD(+) + H2O = L-histidine + 2 NADH + 3 H(+) [RHEA:20641]

Not placed at a step:
Other members. Genes: hisZ (Tasa_048_146, A0A0D6MPZ2)
